Pathway: Mismatch repair - Niallia circulans
KEGG pathway bcir03430
Organism: Niallia circulans (Prokaryotes > Bacteria > Bacilli > Niallia)
Genes are placed on KEGG's reference pathway by orthology. The organism may not use every step.
Class: Genetic Information Processing > Replication and repair

[Genes]
- mutS (C2I06_03935): DNA mismatch repair protein MutS [K03555]
- C2I06_17030: DNA mismatch repair protein [K07456]
- C2I06_11225: endonuclease MutS2 [K07456]
- C2I06_03940: DNA mismatch repair endonuclease MutL [K03572]
- C2I06_00790: ATP-dependent DNA helicase Rep [K03657; EC 5.6.2.4]
- pcrA (C2I06_21790): DNA helicase PcrA [K03657; EC 5.6.2.4]
- C2I06_11610: DNA helicase [K03657; EC 5.6.2.4]
- C2I06_05560: helicase [K03657; EC 5.6.2.4]
- C2I06_09090: exodeoxyribonuclease VII large subunit [K03601; EC 3.1.11.6]
- xseB (C2I06_09085): exodeoxyribonuclease VII small subunit [K03602; EC 3.1.11.6]
- recJ (C2I06_10695): single-stranded-DNA-specific exonuclease RecJ [K07462; EC 3.1.-.-]
- C2I06_14170: single-stranded DNA-binding protein [K03111]
- C2I06_18600: single-stranded DNA-binding protein [K03111]
- C2I06_11550: DNA polymerase III subunit alpha [K02337; EC 2.7.7.7]
- polC (C2I06_03675): PolC-type DNA polymerase III [K03763; EC 2.7.7.7]
- dnaN (C2I06_04835): DNA polymerase III subunit beta [K02338; EC 2.7.7.7]
- C2I06_18700: DNA polymerase III subunit beta [K02338; EC 2.7.7.7]
- C2I06_18850: DNA polymerase III subunit gamma/tau [K02343; EC 2.7.7.7]
- C2I06_10120: DNA polymerase III subunit delta [K02340; EC 2.7.7.7]
- C2I06_18930: DNA polymerase III subunit delta' [K02341; EC 2.7.7.7]
- C2I06_16575: exonuclease [K02342; EC 2.7.7.7]
- C2I06_06910: DNA polymerase III subunit epsilon [K02342; EC 2.7.7.7]
- ligA (C2I06_21795): NAD-dependent DNA ligase LigA [K01972; EC 6.5.1.2]
